Organism: Nonomuraea turkmeniaca. Proteins placed by automatic annotation (unreviewed entries).

Sub-pathway: ppGpp from GTP
Step 1 of 2: GTP diphosphokinase (EC 2.7.6.5). Genes: ETD86_04155 (A0A5S4FUV0)
  GTP + ATP = guanosine 3'-diphosphate 5'-triphosphate + AMP [RHEA:22088]

Pathway: ppGpp biosynthesis (purine metabolism) in Nonomuraea turkmeniaca.
